# TGF-beta signaling pathway - Antennarius striatus (striated frogfish)
KEGG pathway astr04350
Organism: Antennarius striatus (striated frogfish) (Eukaryotes > Animals > Fishes > other Teleostei)
The steps and any description are KEGG's general ones. This genome's genes are matched to them by orthology.
Class: Environmental Information Processing > Signal transduction

## Interactions and regulation (reference wiring, genes placed by orthology)
* Key: -> activation, -| inhibition, => induced expression, =| repressed expression, --- binding, -+- dissociation, ..> indirect effect, -/- lost interaction, ... state change.
* bmp16 group (bmp16, admp, bmp2b, bmp4, bmp6, 137588835 [BMP2]) -> bmpr1ba group (bmpr1ba, bmpr1bb, acvr1l, 137603311 [BMPR1A], 137605055 [ACVR1])
* bmpr1ba group -> smad1/smad5/smad9 (phosphorylation)
* bmpr1ba group --- acvr2aa group (acvr2aa, 137591165 [BMPR2], 137605049 [BMPR2], 137591176 [ACVR2A]); the complex of hjv + neo1a
* the complex of Fe3+ + tfa -> tfr1b/137611872 [TFRC]
* Fe3+ --- tfa
* neo1a --- hjv
* rgma/rgmd/rgmb --- bmpr1ba group
* smad1/smad5/smad9 -> smad10a group (smad10a, smad4a, 137592687 [SMAD4], 137601204 [SMAD4])
* grem2a/grem1b/grem1a -| admp group (bmp16, admp, bmp2b, bmp4, bmp5, bmp6, bmp7b, bmp8a, gdf5, gdf6a, gdf6b, amh, 137588835 [BMP2], 137595209 [BMP7])
* admp group -> 137591165 [BMPR2]/137605049 [BMPR2]
* nbl1 -| admp group
* chrd -| admp group
* bmp2b group (bmp16, admp, bmp2b, bmp4, 137588835 [BMP2]) -> bmpr1ba group
* nog2/nog1 -| admp group
* bambia -| bmpr1ba group
* the complex of smad10a group + smad1/smad5/smad9 => id1 group (id1, id2a, id3, id2b, id4)
* mapk1/mapk3 -| smad1/smad5/smad9; smad2 group (smad2, smad3b, 137592442 [SMAD2], 137594267 [SMAD3])
* smad2 group -> smad10a group
* tmem53/137589434 [TMEM53]/si:dkey-5i3.5 -| smad1/smad5/smad9
* lemd3 -| smad1/smad5/smad9; smad2 group
* thbs1b/137610491 [THBS1] -| ltbp1
* ltbp1 -| tgfb1a group (tgfb1a, tgfb5, tgfb2, tgfb3, 137613756 [TGFB3])
* tgfb1a group -> tgfbr2b/137606997 [TGFBR2]
* tgfbr2b/137606997 [TGFBR2] -> ppp2r1bb group (ppp2r1bb, ppp2cab, 137592149 [PPP2C], 137602477 [PPP2C])
* ppp2r1bb group -> rps6kb1b/137600835 [RPS6KB]/137605840 [RPS6KB] (dephosphorylation)
* dcn -| tgfb1a group
* tnfa -> smad6b/137598813 [SMAD6] (indirect effect)
* smad6b/137598813 [SMAD6] -| smad2 group; smad1/smad5/smad9
* smad6b/137598813 [SMAD6] --- smurf1/smurf2/137599973 [SMURF]
* smurf1/smurf2/137599973 [SMURF] -| the complex of tgfbr2b/137606997 [TGFBR2] + tgfbr1b
* bambia -| tgfbr1b
* tgfbr1b -> smad2 group (phosphorylation)
* zfyve9b/zfyve16/zfyve9a -+- smad2 group
* the complex of smad10a group + smad2 group -> the complex of 137604904 [TFDP1] + e2f4/137597357 [E2F4_5] + rbl1/137600438 [RBL1]
* the complex of 137604904 [TFDP1] + e2f4/137597357 [E2F4_5] + rbl1/137600438 [RBL1] =| myca
* myca -| cdkn2
* the complex of skp1 + 137614225 [CUL1] + 137594248 [RBX1]/137608702 [RBX1]/137609908 [RBX1] -| smad2 group
* skib/skia --- the complex of ncor1 + skila + 137607319 [HDAC1_2]/137610683 [HDAC1_2]/137613116 [HDAC1_2] + sin3aa/137595023 [SIN3A]
* the complex of skib/skia + ncor1 + skila + 137607319 [HDAC1_2]/137610683 [HDAC1_2]/137613116 [HDAC1_2] + sin3aa/137595023 [SIN3A] -| smad10a group
* fmodb/fmoda -| tgfb1a group
* emp3a/emp3b --- tgfbr2b/137606997 [TGFBR2]
* lrrc32/nrros/137602662 [LRRC32] -> tgfb1a group (binding/association)
* tgif1/137594995 [TGIF2] -| smad2 group
* the complex of sp1 + ep300a group (ep300a, crebbpa, ep300b, crebbpb) => cdkn2
* fsta -| inhbaa/inhbab
* inhbaa/inhbab -> 137591176 [ACVR2A] group (acvr2aa, 137591176 [ACVR2A], 137612719 [ACVR2B], 137614025 [ACVR2B])
* inhbaa/inhbab -| tgfb1a group; ndr2/spaw
* ndr2/spaw -> 137591176 [ACVR2A] group
* lft1 -| tgfb1a group; ndr2/spaw
* bambia -| acvr1l group (acvr1l, acvr1ba, 137605055 [ACVR1], 137594877 [ACVR1B])
* acvr1l group -> smad2 group (phosphorylation)
* acvr1ba/137594877 [ACVR1B]/137605366 [ACVR1C] -> smad2 group (phosphorylation)
* the complex of smad10a group + smad2 group => pitx2

## Genes
* skp1 (137605910): S-phase kinase-associated protein 1 [K03094]
* tnfa (137607444): tumor necrosis factor superfamily, member 2 [K03156]
* 137614225: cullin 1 [K03347]
* ppp2r1bb (137596724): serine/threonine-protein phosphatase 2A regulatory subunit A [K03456]
* 137594248: E3 ubiquitin-protein ligase RBX1 [K03868; EC 2.3.2.32]
* 137608702: E3 ubiquitin-protein ligase RBX1-like [K03868; EC 2.3.2.32]
* 137609908: E3 ubiquitin-protein ligase RBX1-like [K03868; EC 2.3.2.32]
* mapk1 (137592297): (RefSeq) mitogen-activated protein kinase 1 [K04371; EC 2.7.11.24]
* mapk3 (137609255): (RefSeq) mitogen-activated protein kinase 3 [K04371; EC 2.7.11.24]
* myca (137587540): Myc proto-oncogene protein [K04377]
* 137592149: serine/threonine-protein phosphatase 2A catalytic subunit beta isoform [K04382; EC 3.1.3.16]
* 137602477: serine/threonine-protein phosphatase 2A catalytic subunit beta isoform-like [K04382; EC 3.1.3.16]
* ppp2cab (137605936): (RefSeq) serine/threonine-protein phosphatase 2A catalytic subunit alpha isoform [K04382; EC 3.1.3.16]
* tgfbr2b (137601761): (RefSeq) TGF-beta receptor type-2 isoform X1 [K04388; EC 2.7.11.30]
* 137606997: TGF-beta receptor type-2-like [K04388; EC 2.7.11.30]
* ep300a (137588061): (RefSeq) histone acetyltransferase p300 isoform X1 [K04498; EC 2.3.1.48]
* crebbpa (137599619): (RefSeq) CREB-binding protein isoform X1 [K04498; EC 2.3.1.48]
* ep300b (137609530): (RefSeq) histone acetyltransferase p300 isoform X1 [K04498; EC 2.3.1.48]
* crebbpb (137609609): (RefSeq) CREB binding protein b isoform X1 [K04498; EC 2.3.1.48]
* 137592442: mothers against decapentaplegic homolog 2 [K04500]
* smad2 (137608545): mothers against decapentaplegic homolog 2 [K04500]
* 137592687: mothers against decapentaplegic homolog 4 [K04501]
* 137601204: mothers against decapentaplegic homolog 4 [K04501]
* smad10a (137607416): mothers against decapentaplegic homolog 4 [K04501]
* smad4a (137608084): mothers against decapentaplegic homolog 4 [K04501]
* rock1 (137612089): (RefSeq) rho-associated protein kinase 1 isoform X1 [K04514; EC 2.7.11.39]
* ncor1 (137605761): nuclear receptor co-repressor 1 [K04650]
* chrd (137597149): chordin [K04657]
* nog2 (137588502): noggin [K04658]
* nog1 (137609917): noggin [K04658]
* dcn (137589205): decorin [K04660]
* fsta (137592970): (RefSeq) follistatin-A isoform X1 [K04661]
* bmp4 (137611334): bone morphogenetic protein 4 [K04662]
* bmp5 (137603455): bone morphogenetic protein 5 [K04663]
* gdf5 (137596016): growth differentiation factor 5 [K04664]
* amh (137598494): anti-mullerian hormone [K04665]
* ndr2 (137588764): nodal [K04666]
* spaw (137592876): nodal [K04666]
* inhbaa (137587803): inhibin beta A chain [K04667]
* inhbab (137611856): inhibin beta A chain [K04667]
* lft1 (137613158): left-right determination factor [K04668]
* 137591176: activin receptor type-2A-like [K04670; EC 2.7.11.30]
* acvr2aa (137604676): (RefSeq) activin receptor type-2A [K04670; EC 2.7.11.30]
* 137591165: bone morphogenetic protein receptor type-2-like [K04671; EC 2.7.11.30]
* 137605049: bone morphogenetic protein receptor type-2-like [K04671; EC 2.7.11.30]
* 137603311: bone morphogenetic protein receptor type-1A-like [K04673; EC 2.7.11.30]
* tgfbr1b (137614088): (RefSeq) TGF-beta receptor type-1b [K04674; EC 2.7.11.30]
* 137605055: activin receptor type-1-like isoform X1 [K04675; EC 2.7.11.30]
* acvr1l (137611111): (RefSeq) activin receptor type-1 [K04675; EC 2.7.11.30]
* smad1 (137600440): mothers against decapentaplegic homolog 1 [K04676]
* smad6b (137593382): mothers against decapentaplegic homolog 6 [K04677]
* 137598813: mothers against decapentaplegic homolog 6 [K04677]
* 137599973: E3 ubiquitin-protein ligase SMURF2-like [K04678; EC 2.3.2.26]
* smurf1 (137609509): (RefSeq) E3 ubiquitin-protein ligase SMURF1 isoform X1 [K04678; EC 2.3.2.26]
* smurf2 (137610197): (RefSeq) E3 ubiquitin-protein ligase SMURF2 [K04678; EC 2.3.2.26]
* zfyve9b (137599002): MAD, mothers against decapentaplegic interacting protein [K04679]
* zfyve16 (137608612): MAD, mothers against decapentaplegic interacting protein [K04679]
* zfyve9a (137611948): MAD, mothers against decapentaplegic interacting protein [K04679]
* id1 (137595237): DNA-binding protein inhibitor ID1 [K04680]
* rbl1 (137595579): retinoblastoma-like protein 1 [K04681]
* 137600438: retinoblastoma-like protein 1 [K04681]
* e2f4 (137593641): transcription factor E2F4/5 [K04682]
* 137597357: transcription factor E2F4/5 [K04682]
* 137604904: transcription factor Dp-1 [K04683]
* sp1 (137595538): transcription factor Sp1 [K04684]
* cdkn2 (137600247): cyclin-dependent kinase inhibitor 2B [K04685]
* pitx2 (137602629): paired-like homeodomain transcription factor 2 [K04686]
* rps6kb1b (137596721): (RefSeq) ribosomal protein S6 kinase beta-1 [K04688; EC 2.7.11.1]
* 137600835: ribosomal protein S6 kinase beta-2-like isoform X1 [K04688; EC 2.7.11.1]
* 137605840: ribosomal protein S6 kinase beta-1-like isoform X1 [K04688; EC 2.7.11.1]
* 137607319: probable histone deacetylase 1-B [K06067; EC 3.5.1.98]
* 137610683: probable histone deacetylase 1-B isoform X1 [K06067; EC 3.5.1.98]
* 137613116: histone deacetylase 2 [K06067; EC 3.5.1.98]
* 137611872: transferrin receptor protein 1-like isoform X1 [K06503]
* tfr1b (137614098): (RefSeq) transferrin receptor 1b [K06503]
* neo1a (137592177): neogenin [K06766]
* fbn1 (137594192): fibrillin 1 [K06825]
* rgmb (137593175): RGM domain family member B [K06847]
* fmodb (137587660): fibromodulin [K08121]
* fmoda (137595672): fibromodulin [K08121]
* bambia (137614233): BMP and activin membrane-bound inhibitor [K10162]
* sin3aa (137594080): paired amphipathic helix protein Sin3a [K11644]
* 137595023: paired amphipathic helix protein Sin3a [K11644]
* tgfb1a (137596754): transforming growth factor beta-1 [K13375]
* tgfb5 (137602679): transforming growth factor beta-2 [K13376]
* tgfb2 (137607175): transforming growth factor beta-2 [K13376]
* tgfb3 (137610469): transforming growth factor beta-3 [K13377]
* 137613756: transforming growth factor beta-3 [K13377]
* 137594877: activin receptor type-1B-like [K13567; EC 2.7.11.30]
* acvr1ba (137610966): (RefSeq) activin A receptor type 1Ba [K13567; EC 2.7.11.30]
* 137605366: activin receptor type-1C [K13568; EC 2.7.11.30]
* bmpr1ba (137593102): (RefSeq) bone morphogenetic protein receptor type-1B isoform X1 [K13578; EC 2.7.11.30]
* bmpr1bb (137608491): (RefSeq) bone morphogenetic protein receptor, type IBb [K13578; EC 2.7.11.30]
* 137612719: activin receptor type-2B-like [K13596; EC 2.7.11.30]
* 137614025: activin receptor type-2B-like isoform X1 [K13596; EC 2.7.11.30]
* tfa (137612238): transferrin [K14736]
* bmp6 (137614132): bone morphogenetic protein 6 [K16620]
* 137595209: bone morphogenetic protein 7 [K16621]
* bmp7b (137609270): bone morphogenetic protein 7 [K16621]
* bmp8a (137607220): bone morphogenetic protein 8 [K16622]
* smad5 (137602911): mothers against decapentaplegic homolog 5 [K16790]
* smad9 (137606652): mothers against decapentaplegic homolog 9 [K16791]
* 137610491: thrombospondin 1 [K16857]
* thbs1b (137613226): thrombospondin 1 [K16857]
* id2a (137610950): DNA-binding protein inhibitor ID2 [K17693]
* id3 (137610867): DNA-binding protein inhibitor ID3 [K17694]
* id2b (137613428): DNA-binding protein inhibitor ID3 [K17694]
* id4 (137601953): DNA-binding protein inhibitor ID4 [K17695]
* skila (137612044): Ski-like protein [K18499]
* tgif1 (137587683): homeobox protein TGIF1 [K19383]
* lemd3 (137589162): inner nuclear membrane protein Man1 [K19410]
* 137594995: homeobox protein TGIF2 [K19553]
* nbl1 (137595909): neuroblastoma suppressor of tumorigenicity 1 [K19558]
* ltbp1 (137603416): latent transforming growth factor beta binding protein 1 [K19559]
* gdf6a (137601769): growth differentiation factor 6 [K20012]
* gdf6b (137607667): growth differentiation factor 6 [K20012]
* 137588835: bone morphogenetic protein 2 [K21283]
* bmp16 (137597198): bone morphogenetic protein 2 [K21283]
* admp (137612503): bone morphogenetic protein 2 [K21283]
* bmp2b (137613189): bone morphogenetic protein 2 [K21283]
* rgma (137593683): repulsive guidance molecule A [K23096]
* rgmd (137598951): repulsive guidance molecule A [K23096]
* hjv (137601546): hemojuvelin [K23100]
* grem2a (137603759): gremlin [K23318]
* grem1b (137611050): gremlin [K23318]
* grem1a (137613710): gremlin [K23318]
* 137600527: thrombospondin type-1 domain-containing protein 4 [K23377]
* adamtsl7 (137600829): thrombospondin type-1 domain-containing protein 4 [K23377]
* 137594267: mothers against decapentaplegic homolog 3 [K23605]
* smad3b (137594316): mothers against decapentaplegic homolog 3 [K23605]
* emp3a (137595066): epithelial membrane protein 3 [K26257]
* emp3b (137609855): epithelial membrane protein 3 [K26257]
* 137602662: transforming growth factor beta activator LRRC32 [K26316]
* lrrc32 (137605816): transforming growth factor beta activator LRRC32 [K26316]
* nrros (137587580): transforming growth factor beta activator LRRC33 [K26317]
* skib (137595811): Ski oncogene [K26503]
* skia (137603947): Ski oncogene [K26503]
* 137589434: transmembrane protein 53 [K28359]
* si:dkey-5i3.5 (137593952): transmembrane protein 53 [K28359]
* tmem53 (137612293): transmembrane protein 53 [K28359]
